A KEGG organism pathway
Organism: Terasakiella halodenitrificans LRMN1-isolate (Prokaryotes > Bacteria > Alphaproteobacteria > Rhodospirillales)
Genes are placed on KEGG's reference pathway by orthology. The organism may not use every step.
Only part of this genome's gene assignments is listed here.

Reactions
- (R)-Methylmalonyl-CoA <=> Succinyl-CoA (R00833, EC 5.4.99.2). Catalysed by methylmalonyl-CoA mutase: scpA (ACNI26_03760).

The pathway described above: Valine, leucine and isoleucine degradation - Terasakiella halodenitrificans LRMN1-isolate
KEGG pathway thaf00280
Class: Metabolism > Amino acid metabolism
